Peptidoglycan biosynthesis in Allopontixanthobacter sediminis

Class: Cell wall biogenesis. Proteins placed by automatic annotation (unreviewed entries).

Member: D-alanine--D-alanine ligase (EC 6.3.2.4). Genes: ddl (GRI65_12155, A0A845B1R6)
  2 D-alanine + ATP = D-alanyl-D-alanine + ADP + phosphate + H(+) [RHEA:11224]
Member: UDP-N-acetylmuramate dehydrogenase (EC 1.3.1.98). Genes: murB (GRI65_12150, A0A845B491)
  UDP-N-acetyl-alpha-D-muramate + NADP(+) = UDP-N-acetyl-3-O-(1-carboxyvinyl)-alpha-D-glucosamine + NADPH + H(+) [RHEA:12248]
Member: glutamate racemase (EC 5.1.1.3). Genes: murI (GRI65_05205, A0A845B2K6)
  L-glutamate = D-glutamate [RHEA:12813]
Member: UDP-N-acetylmuramoyl-L-alanine--D-glutamate ligase (EC 6.3.2.9). Genes: murD (GRI65_12130, A0A845B4W7)
  UDP-N-acetyl-alpha-D-muramoyl-L-alanine + D-glutamate + ATP = UDP-N-acetyl-alpha-D-muramoyl-L-alanyl-D-glutamate + ADP + phosphate + H(+) [RHEA:16429]
Member: UDP-N-acetylglucosamine 1-carboxyvinyltransferase (EC 2.5.1.7). Genes: murA (GRI65_07580, A0A845B2G0)
  phosphoenolpyruvate + UDP-N-acetyl-alpha-D-glucosamine = UDP-N-acetyl-3-O-(1-carboxyvinyl)-alpha-D-glucosamine + phosphate [RHEA:18681]
Member: UDP-N-acetylmuramate--L-alanine ligase (EC 6.3.2.8). Genes: murC (GRI65_12145, A0A845BCA9)
  UDP-N-acetyl-alpha-D-muramate + L-alanine + ATP = UDP-N-acetyl-alpha-D-muramoyl-L-alanine + ADP + phosphate + H(+) [RHEA:23372]
Member: UDP-N-acetylmuramoyl-L-alanyl-D-glutamate--2,6-diaminopimelate ligase (EC 6.3.2.13). Genes: murE (GRI65_12115, A0A845B0D8)
  UDP-N-acetyl-alpha-D-muramoyl-L-alanyl-D-glutamate + meso-2,6-diaminopimelate + ATP = UDP-N-acetyl-alpha-D-muramoyl-L-alanyl-gamma-D-glutamyl-meso-2,6-diaminopimelate + ADP + phosphate + H(+) [RHEA:23676]
Member: peptidoglycan glycosyltransferase (EC 2.4.99.28). Genes: GRI65_03420 (A0A845AZZ3), rodA (GRI65_04345, A0A845B2N1), mtgA (GRI65_11605, A0A845B6J7), GRI65_13785 (A0A845BD77)
  [GlcNAc-(1->4)-Mur2Ac(oyl-L-Ala-gamma-D-Glu-L-Lys-D-Ala-D-Ala)](n)-di-trans,octa-cis-undecaprenyl diphosphate + beta-D-GlcNAc-(1->4)-Mur2Ac(oyl-L-Ala-gamma-D-Glu-L-Lys-D-Ala-D-Ala)-di-trans,octa-cis-undecaprenyl diphosphate = [GlcNAc-(1->4)-Mur2Ac(oyl-L-Ala-gamma-D-Glu-L-Lys-D-Ala-D-Ala)](n+1)-di-trans,octa-cis-undecaprenyl diphosphate + di-trans,octa-cis-undecaprenyl diphosphate + H(+) [RHEA:23708]
Member: UDP-N-acetylmuramoyl-tripeptide--D-alanyl-D-alanine ligase (EC 6.3.2.10). Genes: murF (GRI65_12120, A0A845B4X9)
  D-alanyl-D-alanine + UDP-N-acetyl-alpha-D-muramoyl-L-alanyl-gamma-D-glutamyl-meso-2,6-diaminopimelate + ATP = UDP-N-acetyl-alpha-D-muramoyl-L-alanyl-gamma-D-glutamyl-meso-2,6-diaminopimeloyl-D-alanyl-D-alanine + ADP + phosphate + H(+) [RHEA:28374]
Member: phospho-N-acetylmuramoyl-pentapeptide-transferase (EC 2.7.8.13). Genes: mraY (GRI65_12125, A0A845B3I8)
  UDP-N-acetyl-alpha-D-muramoyl-L-alanyl-gamma-D-glutamyl-meso-2,6-diaminopimeloyl-D-alanyl-D-alanine + di-trans,octa-cis-undecaprenyl phosphate = di-trans,octa-cis-undecaprenyl diphospho-N-acetyl-alpha-D-muramoyl-L-alanyl-D-glutamyl-meso-2,6-diaminopimeloyl-D-alanyl-D-alanine + UMP [RHEA:28386]
Member: undecaprenyldiphospho-muramoylpentapeptide beta-N-acetylglucosaminyltransferase (EC 2.4.1.227). Genes: murG (GRI65_12140, A0A845B489)
  di-trans,octa-cis-undecaprenyl diphospho-N-acetyl-alpha-D-muramoyl-L-alanyl-D-glutamyl-meso-2,6-diaminopimeloyl-D-alanyl-D-alanine + UDP-N-acetyl-alpha-D-glucosamine = di-trans,octa-cis-undecaprenyl diphospho-[N-acetyl-alpha-D-glucosaminyl-(1->4)]-N-acetyl-alpha-D-muramoyl-L-alanyl-D-glutamyl-meso-2,6-diaminopimeloyl-D-alanyl-D-alanine + UDP + H(+) [RHEA:31227]
Other members. Genes: GRI65_03905 (A0A845AX69), GRI65_04845 (A0A845B0W1), murJ (GRI65_06720, A0A845B1Z2), amj (GRI65_05885, A0A845B301), GRI65_11400 (A0A845B4I8), GRI65_12325 (A0A845B519), GRI65_06645 (A0A845B961)
